Regulon: LPERR08G17180 targets
Species: Leersia perrieri
Database: PlantRegMap
Method: promoter motif matches that lie in conserved elements or pass the FunTFBS conservation filter

Targets with a functional binding site (FunTFBS) (9):
LPERR04G13800, LPERR12G15320, LPERR01G28000, LPERR04G24840, LPERR12G08770, LPERR07G06370, LPERR02G29650, LPERR07G05950, LPERR06G09800

Targets with a motif in a conserved element (12):
LPERR06G16350, LPERR03G11680, LPERR10G08390, LPERR05G22990, LPERR11G03880, LPERR03G17050, LPERR05G21460, LPERR04G14430, LPERR07G14460, LPERR01G04620, LPERR06G23300, LPERR02G28160
